Pyrimidine metabolism in Streptococcus ratti FA 1 DSM 20564
Subsystem of EMBL GEMs Streptococcus ratti FA 1 DSM 20564, a genome-scale metabolic model of Streptococcus ratti FA 1 DSM 20564. It holds 4 reactions and 3 genes.
The model file names no subsystems; reactions are grouped by the subsystem or pathway that their identifiers have in BiGG, VMH, KEGG or MetaCyc, so a group may be only a fragment of its pathway.

reaction | equation | compartment | EC | gene rule | PMID
DCMP deaminase | DCMP + H+ + H2O ⇌ DUMP + Ammonium | cytosol | 3.5.4.12 | WP_003086629.1 | -
Pyrimidine-nucleoside phosphorylase (cytosine) | Cytosine + Alpha-D-Ribose 1-phosphate → Cytidine + Phosphate | cytosol | 2.4.2.2 | WP_003088421.1 | -
ITP:cytidine 5'-phosphotransferase | Cytidine + ITP → CMP + H+ + IDP | cytosol | 2.7.1.48 | WP_003089098.1 | -
Uridine kinase (ITP:Uridine) | ITP + Uridine → H+ + IDP + UMP | cytosol | 2.7.1.48 | WP_003089098.1 | -

Genes: WP_003086629.1, WP_003089098.1, WP_003088421.1